# Cell cycle organisation > DNA replication > elongation > DNA polymerase alpha complex

Organism: Solanum tuberosum
Source: MapMan bin assignment (PLAZA 5.0)

Cell cycle organisation > DNA replication > elongation > DNA polymerase alpha complex > replication fork tethering component POLA2 (1):
LOC102588311

Cell cycle organisation > DNA replication > elongation > DNA polymerase alpha complex > primase component POLA4 (1):
PGSC0003DMG400012290

Identifier: 13.2.3.1
Parent bin: Cell cycle organisation > DNA replication > elongation
Child terms with annotated genes: Cell cycle organisation > DNA replication > elongation > DNA polymerase alpha complex > replication fork tethering component POLA2 (1); Cell cycle organisation > DNA replication > elongation > DNA polymerase alpha complex > primase component POLA4 (1)
